Erythritol degradation in Sinorhizobium americanum

Class: Carbohydrate metabolism. Proteins placed by automatic annotation (unreviewed entries).

Member: L-erythrulose-1-phosphate isomerase (EC 5.3.1.33). Genes: tpiA (SAMCFNEI73_Ch1567, A0A1L3LL89), tpiA (SAMCFNEI73_pC1161, A0A1L3LXU4)
  L-erythrulose 1-phosphate = D-erythrulose 4-phosphate [RHEA:49588]
